UDP-alpha-D-glucuronate biosynthesis in Saccharopolyspora karakumensis

Class: Nucleotide-sugar biosynthesis. Proteins placed by automatic annotation (unreviewed entries).

Sub-pathway: UDP-alpha-D-glucuronate from UDP-alpha-D-glucose
Step 1 of 1: UDP-glucose 6-dehydrogenase (EC 1.1.1.22). Genes: E1202_25760 (A0A4R5BCI2), E1202_09900 (A0A4R5BSP7), E1202_22365 (A0A4V2YWC0)
  UDP-alpha-D-glucose + 2 NAD(+) + H2O = UDP-alpha-D-glucuronate + 2 NADH + 3 H(+) [RHEA:23596]
